Organism: Medicago truncatula
Source: MapMan bin assignment (PLAZA 5.0)

Genes assigned to this bin (9):
Medtr1g057020, Medtr3g113710, Medtr1g024145, Medtr4g058740, Medtr1g015830, Medtr0041s0100, Medtr7g101290, Medtr2g094790, Medtr1g064260

MapMan bin: Phytohormone action > cytokinin > biosynthesis > cytokinin phosphoribohydrolase
Identifier: 11.4.1.2
Parent bin: Phytohormone action > cytokinin > biosynthesis
